L-arginine biosynthesis in Prauserella rugosa

Class: Amino-acid biosynthesis. Proteins placed by automatic annotation (unreviewed entries).

Sub-pathway: N(2)-acetyl-L-ornithine from L-glutamate
Step 1 of 4: amino-acid N-acetyltransferase (EC 2.3.1.1); glutamate N-acetyltransferase (EC 2.3.1.35). Genes: argJ (JD82_01688, A0A660CFU6)
  L-glutamate + acetyl-CoA = N-acetyl-L-glutamate + CoA + H(+) [RHEA:24292]
  N(2)-acetyl-L-ornithine + L-glutamate = N-acetyl-L-glutamate + L-ornithine [RHEA:15349]
Step 2 of 4: acetylglutamate kinase (EC 2.7.2.8). Genes: argB (JD82_01687, A0A660C8D8)
  N-acetyl-L-glutamate + ATP = N-acetyl-L-glutamyl 5-phosphate + ADP [RHEA:14629]
Step 3 of 4: N-acetyl-gamma-glutamyl-phosphate reductase (EC 1.2.1.38). Genes: argC (JD82_01689, A0A660C8T9)
  N-acetyl-L-glutamate 5-semialdehyde + phosphate + NADP(+) = N-acetyl-L-glutamyl 5-phosphate + NADPH + H(+) [RHEA:21588]
Step 4 of 4: acetylornithine transaminase (EC 2.6.1.11). Genes: argD (JD82_01686, A0A660CEB9)
  N(2)-acetyl-L-ornithine + 2-oxoglutarate = N-acetyl-L-glutamate 5-semialdehyde + L-glutamate [RHEA:18049]

Sub-pathway: carbamoyl phosphate from bicarbonate
Step 1 of 1: carbamoyl-phosphate synthase (glutamine-hydrolyzing) (EC 6.3.5.5). Genes: carA (JD82_00753, A0A660CDD6)
  hydrogencarbonate + L-glutamine + 2 ATP + H2O = carbamoyl phosphate + L-glutamate + 2 ADP + phosphate + 2 H(+) [RHEA:18633]
  L-glutamine + H2O = L-glutamate + NH4(+) [RHEA:15889]
Step 1 of 1: carbamoyl-phosphate synthase (glutamine-hydrolyzing) (EC 6.3.5.5); carbamoyl-phosphate synthase (ammonia) (EC 6.3.4.16). Genes: carB (JD82_00754, A0A660C621)
  hydrogencarbonate + L-glutamine + 2 ATP + H2O = carbamoyl phosphate + L-glutamate + 2 ADP + phosphate + 2 H(+) [RHEA:18633]
  hydrogencarbonate + NH4(+) + 2 ATP = carbamoyl phosphate + 2 ADP + phosphate + 2 H(+) [RHEA:18029]

Sub-pathway: L-arginine from L-ornithine and carbamoyl phosphate
Step 2 of 3: argininosuccinate synthase (EC 6.3.4.5). Genes: argG (JD82_01683, A0A660C981)
  L-citrulline + L-aspartate + ATP = 2-(N(omega)-L-arginino)succinate + AMP + diphosphate + H(+) [RHEA:10932]
Step 3 of 3: argininosuccinate lyase (EC 4.3.2.1). Genes: argH (JD82_01682, A0A660CG16)
  2-(N(omega)-L-arginino)succinate = fumarate + L-arginine [RHEA:24020]

Not placed at a step:
Other members. Genes: JD82_00153 (A0A660C8Z5), argR (JD82_01684, A0A660CD46)
